Organism: Homo sapiens
Evidence: text mining, prediction, high-throughput screens or automatic expansion of pathway diagrams; not curated as such by hand

Text-mined or predicted regulation:
AR (Androgen receptor) regulates transcription of [this gene product] [HTRIdb, ReMap, DoRothEA confidence D; PMID 20610535]
Transcription factors without a cited paper, each regulates transcription of [this gene product]: ATF2, BATF, BCL11A, BCL6, CEBPB, ERG, FOXM1, FOXO1, GRHL2, GTF2B, HOXA9, IRF4, JUNB, MAFK, MEF2C, MEIS1, MYB, NCOA1, NCOA2, NCOA3, NFIC, PAX5, POU2F2, POU4F2, POU5F1, PRDM1, RBPJ, RUNX2, RUNX3, SOX11, SOX2, SPIB, TBX21, TCF7, TERF1, TERF2, TFAP2A, ZNF143, ZNF207, ZNF217 [ReMap, DoRothEA confidence D]; CEBPA, CTCF, E2F1, EGR1, ETS1, HNF4A, PRDM14, STAT1, TAL1, VDR, ZNF263 [PAZAR, DoRothEA confidence D]; EBF1 [ARACNe-GTEx, ReMap, DoRothEA confidence C]; ESR1, FOS, FOXA1, FOXP1, GATA2, RUNX1, SPI1, TFAP2C [PAZAR, ReMap, DoRothEA confidence B]; MEF2A [JASPAR, ReMap, DoRothEA confidence C]; MITF [ARACNe-GTEx, PAZAR, ReMap, DoRothEA confidence B]; NR3C1 [HOCOMOCO, ReMap, DoRothEA confidence C]; PGR [ARACNe-GTEx, HOCOMOCO, ReMap, DoRothEA confidence B]

Target: UST
Identifier: Q9Y2C2
Protein name: Uronyl 2-sulfotransferase